Organism: Roseibium aggregatum RMAR6-6, genome GCF_001999245.1 (Alphaproteobacteria); 3 of 11 orthologous groups of one pathway present.

- SsnA, Cytosine deaminase (COG0402; EC 3.5.4.1): B0E33_RS08780 (WP_077290977.1, 467 aa), B0E33_RS10950 (WP_077291234.1, 434 aa), B0E33_RS11210 (WP_077291262.1, 459 aa), B0E33_RS17530 (WP_077291903.1, 459 aa), B0E33_RS19370 (WP_077292125.1, 430 aa), B0E33_RS19455 (WP_077292132.1, 444 aa), B0E33_RS24345 (WP_077292671.1, 422 aa), B0E33_RS27840 (WP_077293016.1, 431 aa)
- DeoA, Thymidine phosphorylase (COG0213; EC 2.4.2.4): B0E33_RS07910 (WP_077290884.1, 438 aa)
- NrdA, Ribonucleotide reductase alpha subunit (COG0209; EC 1.17.4.1): B0E33_RS25200 (WP_077292746.1, 1227 aa)
Not found in this genome: Cdd (COG0295), Upp (COG0035), PyrR (COG2065), Udk (COG0572), NrdB (COG0208), Tdk (COG1435), Udp (COG2820), URH1 (COG1957)

Pathway or system: Pyrimidine salvage.
